glutathione-peroxide redox reactions

Organism: Oryza sativa japonica
Source: OryzaCyc PMN 17 (computationally predicted pathway/genome database)

Identifier: PWY-4081
Pathway class: Reductant Biosynthesis
References: PMID 11544348, 12606554

Summary:
Supporting evidence for this pathway in Oryza sativa Japonica Group: This pathway is on the list of Common Viridiplantae Pathways (CVP) generated for the COMET project, which includes pathways that are thought to be present in all or most Viridiplantae species including algae. All UPP pathways are automatically imported into databases regardless of Pathologic predictions. Summary from MetaCyc: General Background Thiols such as glutathione play several major roles in the cell, including maintainance of the redox balance, fighting reactive oxygen and nitrogen species, and the detoxification of many other toxins and stress-inducing factors (see glutathione-mediated detoxification I). In most organisms the major thiol is the tripeptide glutathione (γ-Glu-Cys-Gly, known as GSH), whose intracellular concentration ranges from 0.5-10 mM (see γ-glutamyl cycle). Most of the glutathione pool is kept in its reduced form. For example, in Escherichia coli, the ratio of reduced to oxidized glutathione is 200:1 [PMID 11544348]. The functionality of GSH largely depends on its being in a reduced form. About This Pathway One of the main roles of glutathione in the cell is the reduction of other molecules, such as peroxides or protein-disulfide groups. In this pathway the process is represnted by EC 1.11.1.12: 2 glutathione + a hydroperoxy-fatty-acyl-[lipid] => glutathione disulfide + a hydroxy-fatty-acyl-[lipid] + H2O and by EC 1.11.1.9: 2 glutathione + hydrogen peroxide => glutathione disulfide + 2 H2O In the process two molecules of GSH are condensed into a single molecule of the oxidized form, glutathione disulfide. In eukaryotes this oxidation reaction is often catalyzed by enzymes belonging to the glutathione peroxidase family. It was believed that glutathione-dependent peroxidases are not present in prokaryotic organisms, but recently some glutathione-dependent peroxidases have been discovered in bacteria [PMID 12606554]. The glutathione disulfide is reduced back to GSH by the action of EC 1.8.1.7 Another redox cycle involving glutathione is described in glutathione-glutaredoxin redox reactions.

Reaction steps:
1. 2 glutathione + hydrogen peroxide => glutathione disulfide + 2 H2O (EC 1.11.1.9; GLUTATHIONE-PEROXIDASE-RXN)
   enzyme: glutathione peroxidase, encoded by Os04g0683850, Os04g0556300, Os06g0659500, Os11g0284900, Os03g0358100, Os02g0664000
   follows step 3
2. 2 glutathione + a hydroperoxy-fatty-acyl-[lipid] => glutathione disulfide + a hydroxy-fatty-acyl-[lipid] + H2O (EC 1.11.1.12; 1.11.1.12-RXN)
   enzyme: phospholipid-hydroperoxide glutathione peroxidase, encoded by Os06g0185900, Os11g0284900
   follows step 3
3. glutathione disulfide + NADPH + H+ => 2 glutathione + NADP+ (EC 1.8.1.7; GLUTATHIONE-REDUCT-NADPH-RXN)
   enzyme: glutathione-disulfide reductase, encoded by Os10g0415300, Os03g0163300, Os02g0813500
   follows step 1

Genes (10): Os04g0683850, Os04g0556300, Os06g0659500, Os11g0284900, Os03g0358100, Os02g0664000, Os06g0185900, Os10g0415300, Os03g0163300, Os02g0813500
